Valine, leucine, and isoleucine metabolism in Intrasporangium chromatireducens Q5 1
Subsystem of EMBL GEMs Intrasporangium chromatireducens Q5 1, a genome-scale metabolic model of Intrasporangium chromatireducens Q5 1. It holds 18 reactions and 16 genes.
The model file names no subsystems; reactions are grouped by the subsystem or pathway that their identifiers have in BiGG, VMH, KEGG or MetaCyc, so a group may be only a fragment of its pathway.

1. 3-hydroxyisobutyryl-CoA hydrolase (3HBCOAHL), EC 3.1.2.4
   H2O + (S)-3-Hydroxyisobutyryl-CoA -> Coenzyme A + H+ + 3-Hydroxy-2-methylpropanoate  (cytosol)

2. 3-hydroxyisobutyrate dehydrogenase (HIBDkt), EC 1.1.1.35
   Nicotinamide adenine dinucleotide + 3-Hydroxy-2-methylpropanoate -> H+ + Nicotinamide adenine dinucleotide - reduced + (S)-Methylmalonate semialdehyde  (cytosol)

3. Acetolactate synthase (ACLS), EC 2.2.1.6
   H+ + 2 Pyruvate -> (S)-2-Acetolactate + CO2  (cytosol)
   Genes: WP_034715985.1 and WP_034715987.1

4. Ketol-acid reductoisomerase (2,3-dihydroxy-3-methylbutanoate) (KARA1), EC 1.1.1.86
   (R)-2,3-Dihydroxy-3-methylbutanoate + Nicotinamide adenine dinucleotide phosphate <-> (S)-2-Acetolactate + H+ + Nicotinamide adenine dinucleotide phosphate - reduced  (cytosol)
   Genes: WP_034715989.1

5. Acyl CoA dehydrogenase  isobutyryl CoA (ACOADH2), EC 1.3.99.2
   O2 + 2 Isobutyryl-CoA -> 2 H2O + 2 2-Methylprop-2-enoyl-CoA  (cytosol)
   Genes: WP_034716854.1 or WP_034722752.1

6. Dihydroxy-acid dehydratase (2,3-dihydroxy-3-methylbutanoate) (DHAD1), EC 4.2.1.9
   (R)-2,3-Dihydroxy-3-methylbutanoate -> 3-Methyl-2-oxobutanoate + H2O  (cytosol)
   Genes: WP_034718559.1 or WP_051518137.1

7. 2-isopropylmalate synthase (IPPS), EC 2.3.3.13
   3-Methyl-2-oxobutanoate + Acetyl-CoA + H2O -> 3-Carboxy-3-hydroxy-4-methylpentanoate + Coenzyme A + H+  (cytosol)
   Genes: WP_034714431.1 or WP_034716012.1

8. 2-isopropylmalate hydratase (IPPMIb), EC 4.2.1.33
   2-Isopropylmaleate + H2O <-> 3-Carboxy-3-hydroxy-4-methylpentanoate  (cytosol)
   Genes: WP_034721264.1 and WP_034721266.1

9. Valine transaminase (VALTA), EC 2.6.1.6
   2-Oxoglutarate + L-Valine <-> 3-Methyl-2-oxobutanoate + L-Glutamate  (cytosol)
   Genes: WP_034716005.1 or WP_034720408.1

10. Isoleucine transaminase (ILETA), EC 2.6.1.42
   2-Oxoglutarate + L-Isoleucine <-> (S)-3-Methyl-2-oxopentanoate + L-Glutamate  (cytosol)
   Genes: WP_034716005.1 or WP_034720408.1

11. Leucine transaminase (LEUTA), EC 2.6.1.67
   2-Oxoglutarate + L-Leucine <-> 4-Methyl-2-oxopentanoate + L-Glutamate  (cytosol)
   Genes: WP_034716005.1 or WP_034720408.1

12. 3-isopropylmalate dehydrogenase (IPMD), EC 1.1.1.85
   3-Carboxy-2-hydroxy-4-methylpentanoate + Nicotinamide adenine dinucleotide -> 3-Carboxy-4-methyl-2-oxopentanoate + H+ + Nicotinamide adenine dinucleotide - reduced  (cytosol)
   Genes: WP_034716003.1

13. 2-Oxo-4-methyl-3-carboxypentanoate decarboxylation (OMCDC), EC 1.1.1.85
   3-Carboxy-4-methyl-2-oxopentanoate + H+ -> 4-Methyl-2-oxopentanoate + CO2  (cytosol)
   Genes: none (spontaneous)

14. 3-isopropylmalate dehydratase (IPPMIa), EC 4.2.1.33
   3-Carboxy-2-hydroxy-4-methylpentanoate <-> 2-Isopropylmaleate + H2O  (cytosol)
   Genes: WP_034721264.1 and WP_034721266.1

15. L-threonine deaminase (THRD_L), EC 4.3.1.19
   L-Threonine -> 2-Oxobutanoate + Ammonium  (cytosol)
   Genes: WP_034712018.1 or WP_034714572.1

16. 2-aceto-2-hydroxybutanoate synthase (ACHBS), EC 2.2.1.6
   2-Oxobutanoate + H+ + Pyruvate -> (S)-2-Aceto-2-hydroxybutanoate + CO2  (cytosol)

17. Ketol-acid reductoisomerase (2-Acetolactate) (KARA2), EC 1.1.1.86
   (S)-2-Aceto-2-hydroxybutanoate + H+ + Nicotinamide adenine dinucleotide phosphate - reduced <-> (R)-2,3-Dihydroxy-3-methylpentanoate + Nicotinamide adenine dinucleotide phosphate  (cytosol)
   Genes: WP_034715989.1

18. Dihydroxy-acid dehydratase (2,3-dihydroxy-3-methylpentanoate) (DHAD2), EC 4.2.1.9
   (R)-2,3-Dihydroxy-3-methylpentanoate -> (S)-3-Methyl-2-oxopentanoate + H2O  (cytosol)
   Genes: WP_051518137.1